A KEGG organism pathway
Organism: Microbacterium neungamense (Prokaryotes > Bacteria > Actinomycetota > Microbacterium)
Derived from the reference map by orthology, which does not show that the pathway is active here.

## Genes
* ptsP (JSY13_02850): phosphoenolpyruvate--protein phosphotransferase [K08483; EC 2.7.3.9]

This pathway is Phosphotransferase system (PTS) - Microbacterium neungamense.
KEGG pathway mnf02060
Class: Environmental Information Processing > Membrane transport
